# Sphingopyxis sp. OPL5

Carbohydrate-active enzymes of this genome, by CAZy family (locus or protein name [GenBank protein]).
Taxonomy ID: 2486273
Lineage: cellular organisms; Bacteria; Pseudomonadati; Pseudomonadota; Alphaproteobacteria; Sphingomonadales; Sphingopyxidaceae; Sphingopyxis; unclassified Sphingopyxis
Glycoside Hydrolases (GH) in 29 proteins; GlycosylTransferases (GT) in 31 proteins; Polysaccharide Lyases (PL) in 3 proteins; Carbohydrate Esterases (CE) in 3 proteins; Carbohydrate-Binding Modules (CBM) in 5 proteins

GH1
  EEB18_000265 [QNO27479.1]
GH3
  EEB18_022150 [QNO27362.1]
  EEB18_021190 (NagZ) [QNO27192.1]
  EEB18_011020 [QNO29408.1]
  EEB18_010960 [QNO29600.1]
GH5+CBM6
  EEB18_001105 [QNO27624.1]
GH10
  EEB18_011025 [QNO29604.1]
GH16
  EEB18_022100 [QNO27352.1]
GH18
  EEB18_022045 [QNO27342.1]
GH20
  EEB18_022040 [QNO29767.1]
GH23
  EEB18_020885 [QNO27133.1]
  EEB18_021505 [QNO27248.1]
  EEB18_003600 [QNO28063.1]
  EEB18_004020 [QNO28139.1]
GH25
  EEB18_001090 [QNO27621.1]
GH29
  EEB18_008730 [QNO29001.1]
GH37
  EEB18_001630 (TreF) [QNO27721.1]
GH43+CBM91
  EEB18_004145 [QNO28160.1]
  EEB18_010975 [QNO29602.1]
GH46
  EEB18_015175 [QNO26113.1]
GH67
  EEB18_011015 [QNO29407.1]
GH92
  EEB18_007280 [QNO28734.1]
GH102
  EEB18_009155 [QNO29078.1]
GH103
  EEB18_018655 [QNO26726.1]
GH105
  EEB18_004210 [QNO29511.1]
GH108
  EEB18_003525 [QNO28049.1]
GH130
  EEB18_002525 [QNO27875.1]
  EEB18_002490 [QNO27869.1]
GH171
  EEB18_016025 [QNO26267.1]
GT2
  EEB18_004275 [QNO28183.1]
  EEB18_018810 [QNO26754.1]
  EEB18_009685 [QNO29174.1]
  EEB18_016455 [QNO26343.1]
GT4
  EEB18_017070 [QNO26448.1]
  EEB18_019770 [QNO26926.1]
  EEB18_018790 [QNO26750.1]
  EEB18_006910 [QNO28671.1]
  EEB18_002530 [QNO27876.1]
  EEB18_019750 (fragment) [QNO26922.1]
  EEB18_018705 [QNO26735.1]
  EEB18_018805 [QNO26753.1]
  EEB18_005145 [QNO28339.1]
  EEB18_003485 [QNO28042.1]
  EEB18_019745 [QNO26921.1]
  EEB18_001035 (fragment) [QNO29450.1]
  EEB18_015900 [QNO26245.1]
  EEB18_015880 [QNO26242.1]
  EEB18_016425 [QNO26339.1]
GT8
  EEB18_007405 [QNO28759.1]
GT28
  EEB18_017270 (MurG) [QNO26485.1]
GT51
  EEB18_003690 (MtgA) [QNO28078.1]
  EEB18_010360 [QNO29291.1]
  EEB18_009260 [QNO29095.1]
  EEB18_011470 [QNO25429.1]
  EEB18_016185 [QNO26297.1]
GT107
  EEB18_019735 [QNO26919.1]
GT119
  EEB18_021770 (RodA) [QNO27292.1]
  EEB18_017265 [QNO26484.1]
GT121
  EEB18_006920 [QNO28673.1]
GTnc
  EEB18_013795 [QNO25857.1]
PL1
  EEB18_004155 [QNO28162.1]
PL29
  EEB18_004195 [QNO28169.1]
PL38
  EEB18_004205 [QNO28171.1]
CE4
  EEB18_015190 [QNO26115.1]
CE9
  EEB18_022085 (NagA) [QNO27350.1]
CE20
  EEB18_011000 [QNO29404.1]
CBM50+CBM50
  EEB18_004600 [QNO28241.1]
CBM85
  EEB18_022105 [QNO27353.1]